Organism: Chara braunii
Source: MapMan bin assignment (PLAZA 5.0)

Genes assigned to this bin (1):
- CBR_g3864

MapMan bin: RNA processing > RNA surveillance > exosome complex > associated co-factor activities > SUPERKILLER (SKI) regulation complex > component SKI3
Identifier: 16.4.1.2.6.2
Parent bin: RNA processing > RNA surveillance > exosome complex > associated co-factor activities > SUPERKILLER (SKI) regulation complex
